RNA biosynthesis > transcriptional regulation > AP2/ERF  transcription factor superfamily
Aquilegia oxysepala, MapMan bin assignment (PLAZA 5.0)

Identifier: 15.5.7
Parent bin: RNA biosynthesis > transcriptional regulation
Child terms with annotated genes: RNA biosynthesis > transcriptional regulation > AP2/ERF  transcription factor superfamily > transcription factor (ERF) (37); RNA biosynthesis > transcriptional regulation > AP2/ERF  transcription factor superfamily > transcription factor (DREB) (28); RNA biosynthesis > transcriptional regulation > AP2/ERF  transcription factor superfamily > transcription factor (AP2) (16); RNA biosynthesis > transcriptional regulation > AP2/ERF  transcription factor superfamily > transcription factor (APD1) (1); RNA biosynthesis > transcriptional regulation > AP2/ERF  transcription factor superfamily > transcription factor (AP2-RAV) (3)

RNA biosynthesis > transcriptional regulation > AP2/ERF  transcription factor superfamily > transcription factor (ERF) (37):
Aqoxy7G00971, Aqoxy3G02742, Aqoxy6G01326, Aqoxy4G02968, Aqoxy3G02744, Aqoxy5G00325, Aqoxy1G02227, Aqoxy5G00673, Aqoxy5G04110, Aqoxy7G03490, Aqoxy7G02225, Aqoxy7G00164, Aqoxy7G01795, Aqoxy1G02329, Aqoxy5G02047, Aqoxy4G03292, Aqoxy5G03022, Aqoxy2G03632, Aqoxy3G03495, Aqoxy1G02327, Aqoxy3G00313, Aqoxy5G00251, Aqoxy2G02063, Aqoxy5G03117, Aqoxy3G00416,
Aqoxy3G02739, Aqoxy7G00163, Aqoxy5G03751, Aqoxy6G00400, Aqoxy1G02230, Aqoxy5G00250, Aqoxy7G04162, Aqoxy2G02880, Aqoxy7G00449, Aqoxy6G01377, Aqoxy2G00522, Aqoxy2G03631

RNA biosynthesis > transcriptional regulation > AP2/ERF  transcription factor superfamily > transcription factor (DREB) (28):
Aqoxy1G01292, Aqoxy1G03682, Aqoxy1G04025, Aqoxy2G00784, Aqoxy2G01363, Aqoxy2G01364, Aqoxy2G03858, Aqoxy4G01198, Aqoxy4G02877, Aqoxy5G00846, Aqoxy5G01181, Aqoxy5G03817, Aqoxy5G03984, Aqoxy5G04204, Aqoxy6G00592, Aqoxy6G00593, Aqoxy6G01252, Aqoxy6G02917, Aqoxy7G00458, Aqoxy7G00459, Aqoxy7G00460, Aqoxy7G00461, Aqoxy7G00701, Aqoxy7G00997, Aqoxy7G01003,
Aqoxy7G01486, Aqoxy7G01671, Aqoxy7G03967

RNA biosynthesis > transcriptional regulation > AP2/ERF  transcription factor superfamily > transcription factor (AP2) (16):
Aqoxy1G00100, Aqoxy1G00232, Aqoxy1G00247, Aqoxy2G04078, Aqoxy3G00749, Aqoxy3G03282, Aqoxy3G03345, Aqoxy4G03170, Aqoxy5G00813, Aqoxy5G01184, Aqoxy6G00850, Aqoxy6G01255, Aqoxy6G02447, Aqoxy7G02376, Aqoxy7G03029, Aqoxy7G03294

RNA biosynthesis > transcriptional regulation > AP2/ERF  transcription factor superfamily > transcription factor (APD1) (1):
Aqoxy5G00024

RNA biosynthesis > transcriptional regulation > AP2/ERF  transcription factor superfamily > transcription factor (AP2-RAV) (3):
Aqoxy3G03915, Aqoxy3G00093, Aqoxy3G00370
